One subsystem of Gut microbiome atlas model msp_0675, a genome-scale metabolic model of Sutterella sp. CAG:521 (metagenomic species pangenome msp_0675): 11 reactions.
The model file names no subsystems; reactions are grouped by the subsystem or pathway that their identifiers have in BiGG, VMH, KEGG or MetaCyc, so a group may be only a fragment of its pathway.

reaction | equation | compartment | EC | gene rule | PMID
L-2-Aminoadipate:2-oxoglutarate aminotransferase | 2-Oxoglutarate + L-2-Aminoadipate ⇌ L-Glutamate + 2-Oxoadipate | cytosol | 2.6.1.39 | - | -
Acetyl-L,L-diaminopimelate aminotransferase | 2-Oxoglutarate + N-acetyl-LL-2,6-diaminopimelate ⇌ L-Glutamate + L-2-Acetamido-6-oxopimelate | cytosol | 2.6.1.- | - | -
N-Succinyl-L-2,6-diaminoheptanedioate:2-ocoglytarate | 2-Oxoglutarate + N-Succinyl-L-2,6-diaminopimelate ⇌ L-Glutamate + N-Succinyl-L-2-amino-6-oxopimelate | cytosol | 2.6.1.17 | - | -
Acetyl-CoA:L-2,3,4,5-tetrahydrodipicolinate N2-acetyltransferase | H2O + Acetyl-CoA + tetrahydrodipicolinate ⇌ CoA + L-2-Acetamido-6-oxopimelate | cytosol | 2.3.1.89 | - | -
N6-Acetyl-LL-2,6-diaminoheptanedioate amidohydrolase | H2O + N-acetyl-LL-2,6-diaminopimelate → Acetate + LL-2,6-Diaminopimelate | cytosol | 3.5.1.47 | - | -
N-Succinyl-LL-2,6-diaminoheptanedioate amidohydrolase | H2O + N-Succinyl-L-2,6-diaminopimelate ⇌ Succinate + LL-2,6-Diaminopimelate | cytosol | 3.5.1.18 | - | -
LL-2,6-Diaminoheptanedioate 2-epimerase | LL-2,6-Diaminopimelate ⇌ meso-2,6-Diaminopimelate | cytosol | 5.1.1.7 | - | -
meso-2,6-Diaminoheptanedioate carboxy-lyase | H+ + meso-2,6-Diaminopimelate → CO2 + L-Lysine | cytosol | 4.1.1.20 | - | -
UDP-N-acetylmuramoyl-L-alanyl-D-glutamate:meso-2,6- | ATP + meso-2,6-Diaminopimelate + UDP-N-acetylmuramoyl-L-alanyl-D-glutamate → ADP + Phosphate + H+ + UDP-N-acetylmuramoyl-L-alanyl-D-gamma-glutamyl-meso-2-6-diaminopimelate | cytosol | 6.3.2.13 | - | -
UDP-N-acetylmuramoyl-L-alanyl-D-glutamyl-meso-2,6- | ATP + Ala-Ala + UDP-N-acetylmuramoyl-L-alanyl-D-gamma-glutamyl-meso-2-6-diaminopimelate → ADP + Phosphate + H+ + UDP-N-acetylmuramoyl-L-alanyl-D-glutamyl-6-carboxy-L-lysyl-D-alanyl- D-alanine | cytosol | 6.3.2.10, 6.3.2.15 | - | -
2,3,4,5-Tetrahydrodipicolinate:NADP+ oxidoreductase | NADP + tetrahydrodipicolinate ⇌ NADPH + H+ + Dihydrodipicolinate | cytosol | 1.3.1.26 | - | -

Subsystem: Lysine biosynthesis